Pathway: Virion - Adenovirus - Megalobrama amblycephala (Wuchang bream)
KEGG pathway mamb03267
Organism: Megalobrama amblycephala (Wuchang bream) (Eukaryotes > Animals > Fishes > Cypriniformes)
Genes are placed on KEGG's reference pathway by orthology. The organism may not use every step.
Class: Genetic Information Processing > Information processing in viruses

[Genes]
* vsig8a (125259027): coxsackievirus and adenovirus receptor [K06788]
* cxadr (125261034): coxsackievirus and adenovirus receptor [K06788]
* vsig8b (125280268): coxsackievirus and adenovirus receptor [K06788]
